Organism: Aurantiacibacter aquimixticola. Proteins placed by automatic annotation (unreviewed entries).

Sub-pathway: phosphatidylethanolamine from CDP-diacylglycerol
Step 2 of 2: phosphatidylserine decarboxylase (EC 4.1.1.65). Genes: psd (D6201_02250, A0A419RRC8), psd (D6201_08670, A0A419RUF4)
  a 1,2-diacyl-sn-glycero-3-phospho-L-serine + H(+) = a 1,2-diacyl-sn-glycero-3-phosphoethanolamine + CO2 [RHEA:20828]

Pathway: phosphatidylethanolamine biosynthesis (phospholipid metabolism) in Aurantiacibacter aquimixticola.
